Organism: Solibacillus silvestris StLB046. Proteins placed by automatic annotation (unreviewed entries).

Sub-pathway: 1,4-dihydroxy-2-naphthoate from chorismate
Step 2 of 7: 2-succinyl-5-enolpyruvyl-6-hydroxy-3-cyclohexene-1-carboxylic-acid synthase (EC 2.2.1.9). Genes: menD (SSIL_1096, F2F7P4)
  isochorismate + 2-oxoglutarate + H(+) = 5-enolpyruvoyl-6-hydroxy-2-succinyl-cyclohex-3-ene-1-carboxylate + CO2 [RHEA:25593]
Step 3 of 7: 2-succinyl-6-hydroxy-2,4-cyclohexadiene-1-carboxylate synthase (EC 4.2.99.20). Genes: menH (SSIL_1097, F2F7P5)
  5-enolpyruvoyl-6-hydroxy-2-succinyl-cyclohex-3-ene-1-carboxylate = (1R,6R)-6-hydroxy-2-succinyl-cyclohexa-2,4-diene-1-carboxylate + pyruvate [RHEA:25597]
Step 4 of 7: o-succinylbenzoate synthase (EC 4.2.1.113). Genes: menC (SSIL_0371, F2F6A0)
  (1R,6R)-6-hydroxy-2-succinyl-cyclohexa-2,4-diene-1-carboxylate = 2-succinylbenzoate + H2O [RHEA:10196]
Step 5 of 7: o-succinylbenzoate--CoA ligase (EC 6.2.1.26). Genes: menE (SSIL_1099, F2F7P7)
  2-succinylbenzoate + ATP + CoA = 2-succinylbenzoyl-CoA + AMP + diphosphate [RHEA:17009]
Step 6 of 7: 1,4-dihydroxy-2-naphthoyl-CoA synthase (EC 4.1.3.36). Genes: menB (SSIL_1098, F2F7P6)
  2-succinylbenzoyl-CoA + H(+) = 1,4-dihydroxy-2-naphthoyl-CoA + H2O [RHEA:26562]

Pathway: 1,4-dihydroxy-2-naphthoate biosynthesis (quinol/quinone metabolism) in Solibacillus silvestris StLB046.
